AGORA2 Streptococcus oralis subsp tigurinus UC5873 TZ95: Glutamate metabolism
Organism: Streptococcus oralis subsp tigurinus UC5873 TZ95
4 reactions and 4 genes.

1. glutamate racemase, EC 5.1.1.3
   D-Glutamate <-> L-glutamate  (cytosol)
   Genes: TZ95_RS00130

2. Glutamine Synthetase, EC 6.3.1.2
   ATP + L-glutamate + Ammonium -> ADP + L-glutamine + H+ + phosphate  (cytosol)
   Genes: TZ95_RS00015

3. L-Glutamate:NADP+ oxidoreductase (transaminating), EC 1.4.1.13
   2 L-glutamate + NADP+ <-> 2-Oxoglutarate + L-glutamine + H+ + NADPH  (cytosol)
   Genes: TZ95_RS02645 and unknown gene

4. glutamate dehydrogenase (NADP), EC 1.4.1.4
   L-glutamate + H2O + NADP+ <-> 2-Oxoglutarate + H+ + NADPH + Ammonium  (cytosol)
   Genes: TZ95_RS05385